Organism: Schistosoma margrebowiei. Proteins placed by automatic annotation (unreviewed entries).

Sub-pathway: glutathione from L-cysteine and L-glutamate
Step 1 of 2: glutamate--cysteine ligase (EC 6.3.2.2). Genes: SMRZ_LOCUS9619 (A0A183M0P4), SMRZ_LOCUS9654 (A0A183M0T0), SMRZ_LOCUS20540 (A0A3P8C7D2)
  L-cysteine + L-glutamate + ATP = gamma-L-glutamyl-L-cysteine + ADP + phosphate + H(+) [RHEA:13285]
Step 2 of 2: glutathione synthase (EC 6.3.2.3). Genes: SMRZ_LOCUS17458 (A0A183MN33)
  gamma-L-glutamyl-L-cysteine + glycine + ATP = glutathione + ADP + phosphate + H(+) [RHEA:13557]

Pathway: glutathione biosynthesis (sulfur metabolism) in Schistosoma margrebowiei.
